Butanoate metabolism in Lysinibacillus sphaericus

Class: Lipid metabolism. Proteins placed by automatic annotation (unreviewed entries).

Other members. Genes: LS41612_20170 (A0A2S0K510), mmgB_2 (LYSIN_02933, A0A2S5D4Z9)
